CDP-diacylglycerol biosynthesis in Lysobacter dokdonensis DS-58

Class: Phospholipid metabolism. Proteins placed by automatic annotation (unreviewed entries).

Sub-pathway: CDP-diacylglycerol from sn-glycerol 3-phosphate
Step 1 of 3: glycerol-3-phosphate 1-O-acyltransferase (EC 2.3.1.15). Genes: plsB (LF41_3168, A0A0A2WG14)
  sn-glycerol 3-phosphate + an acyl-CoA = a 1-acyl-sn-glycero-3-phosphate + CoA [RHEA:15325]
Step 2 of 3: 1-acylglycerol-3-phosphate O-acyltransferase (EC 2.3.1.51). Genes: LF41_362 (A0A0A2WG99)
  a 1-acyl-sn-glycero-3-phosphate + an acyl-CoA = a 1,2-diacyl-sn-glycero-3-phosphate + CoA [RHEA:19709]
Step 3 of 3: phosphatidate cytidylyltransferase (EC 2.7.7.41). Genes: LF41_1222 (A0A0A2WLM8)
  a 1,2-diacyl-sn-glycero-3-phosphate + CTP + H(+) = a CDP-1,2-diacyl-sn-glycerol + diphosphate [RHEA:16229]
